# Chromatin organisation > chromatin structure > DNA wrapping > histone (H4)

Organism: Triticum turgidum
Source: MapMan bin assignment (PLAZA 5.0)

Genes assigned to this bin (73):
TRITD4Bv1G195600, TRITD3Bv1G195740, TRITD6Av1G013040, TRITD7Av1G057690, TRITD1Bv1G196830, TRITD6Av1G014150, TRITD2Bv1G205360, TRITD6Bv1G017170, TRITD1Av1G179140, TRITD6Av1G014670, TRITD5Av1G190620, TRITD2Bv1G224270, TRITD6Bv1G019810, TRITD6Av1G011370, TRITD5Bv1G182070, TRITD1Av1G180480, TRITD6Bv1G027090, TRITD2Bv1G224260, TRITD4Bv1G136680, TRITD1Bv1G126380, TRITD2Bv1G206460, TRITD1Av1G131750, TRITD6Av1G018860, TRITD5Av1G192410, TRITD5Bv1G182040,
TRITD2Av1G232250, TRITD1Bv1G128650, TRITD3Av1G213240, TRITD6Bv1G019720, TRITD3Av1G215420, TRITD2Av1G074460, TRITD6Bv1G020650, TRITD1Av1G205310, TRITD1Bv1G165530, TRITD2Bv1G206200, TRITD1Bv1G196800, TRITD6Bv1G019690, TRITD1Av1G165960, TRITD4Av1G033330, TRITD1Av1G180350, TRITD6Bv1G019540, TRITD1Bv1G167400, TRITD7Bv1G182800, TRITD5Bv1G130140, TRITD2Bv1G083540, TRITD4Bv1G195580, TRITD7Av1G233430, TRITD7Av1G233390, TRITD2Av1G244640, TRITD3Bv1G063340,
TRITD2Av1G245230, TRITD6Av1G019330, TRITD2Av1G261580, TRITD6Bv1G211850, TRITD5Bv1G164510, TRITD1Bv1G165330, TRITD6Av1G011360, TRITD5Bv1G182360, TRITD1Bv1G195940, TRITD2Bv1G205370, TRITD1Av1G177770, TRITD1Bv1G195050, TRITD2Bv1G194420, TRITD5Av1G190180, TRITD1Bv1G197020, TRITD1Av1G204420, TRITD5Av1G173160, TRITD1Bv1G037950, TRITD6Av1G014700, TRITD3Av1G053200, TRITD1Av1G028650, TRITD6Bv1G151970, TRITD6Bv1G019330

Identifier: 12.1.1.4
Parent bin: Chromatin organisation > chromatin structure > DNA wrapping
